Pyrimidine biosynthesis in Actinomyces naeslundii FDAARGOS 1037

Genome GCF_016127855.1 (Actinomycetota); 9 of 10 orthologous groups present.

- PyrB, Asparta (COG0540; Hte carbamoyltransferase, catalytic subunit): I6H94_RS09160 (WP_003782183.1, 329 aa)
- AllB, Dihydroorotase (COG0044; EC 3.5.2.3): I6H94_RS09165 (WP_003782229.1, 440 aa)
- PyrD, Dihydroorotate dehydrogenase (COG0167; EC 1.3.5.2): I6H94_RS08485 (WP_003780304.1, 354 aa)
- PyrE, Orotate phosphoribosyltransferase (COG0461; EC 2.4.2.10): I6H94_RS04910 (WP_003780923.1, 189 aa)
- PyrF, Orotidine-5'-phosphate decarboxylase (COG0284; EC 4.1.1.23): I6H94_RS09180 (WP_003782165.1, 294 aa)
- Adk, Adenylate kinase (COG0563; EC 2.7.4.3): I6H94_RS13045 (WP_171971914.1, 195 aa)
- PyrH, Uridylate kinase (COG0528; EC 2.7.4.22): I6H94_RS01860 (WP_003783955.1, 250 aa)
- Ndk, Nucleoside diphosphate kinase (COG0105; EC 2.7.4.6): I6H94_RS02045 (WP_003785997.1, 146 aa)
- PyrG, CTP synthase (UTP-ammonia lyase) (COG0504; EC 6.3.4.2): I6H94_RS08370 (WP_003780308.1, 604 aa)
Not found in this genome: PyrC (COG0418)
